Carbohydrate-active enzymes of one genome, by CAZy family (locus or protein name [GenBank protein]).
Glycoside Hydrolases (GH) in 41 proteins; GlycosylTransferases (GT) in 25 proteins; Carbohydrate Esterases (CE) in 3 proteins; Auxiliary Activitys (AA) in 1 proteins; Carbohydrate-Binding Modules (CBM) in 10 proteins

GH2
  KVP08_010720 [QXN23142.1]
GH3
  KVP08_009450 (NagZ) [QXN26752.1]
GH13
  KVP08_009350 [QXN26735.1]
  KVP08_009375 [QXN26737.1]
  KVP08_009345 [QXN26734.1]
  KVP08_000360 (GtfA) [QXN25104.1]
GH15
  KVP08_010205 [QXN26892.1]
GH18+CBM5+CBM5
  KVP08_005890 [QXN26114.1]
GH20
  KVP08_005240 [QXN25993.1]
GH23
  KVP08_021760 [QXN27330.1]
  KVP08_014970 (MltF) [QXN23878.1]
  KVP08_020650 [QXN24918.1]
  KVP08_011705 [QXN23318.1]
GH23+CBM50+CBM50
  KVP08_002845 [QXN25557.1]
GH23+CBM50+CBM50+CBM50
  KVP08_009000 [QXN26674.1]
GH43
  KVP08_010945 [QXN23179.1]
  KVP08_010990 [QXN23188.1]
  KVP08_011010 [QXN23192.1]
  KVP08_010985 [QXN23187.1]
  KVP08_011030 [QXN23196.1]
GH43+CBM13
  KVP08_011015 [QXN23193.1]
GH57
  KVP08_014880 [QXN23863.1]
GH77
  KVP08_006090 (MalQ) [QXN26151.1]
GH97
  KVP08_010240 [QXN26898.1]
GH103
  KVP08_008495 [QXN27045.1]
  KVP08_008955 [QXN26666.1]
  KVP08_016330 (MltB) [QXN24111.1]
GH108
  KVP08_009275 [QXN26722.1]
GH109
  KVP08_022540 (fragment) [QXN27559.1]
  KVP08_013840 [QXN23700.1]
  KVP08_007245 [QXN26364.1]
GH146
  KVP08_011000 [QXN23190.1]
GH186
  KVP08_016840 [QXN24205.1]
  KVP08_008220 [QXN26536.1]
  KVP08_010035 [QXN26859.1]
GHnc
  KVP08_011200 [QXN23227.1]
  KVP08_005030 [QXN25953.1]
  KVP08_016335 [QXN24112.1]
  KVP08_012035 (MltG) [QXN23373.1]
GT1
  KVP08_002090 [QXN25414.1]
GT2
  KVP08_010040 (MdoH) [QXN26860.1]
  KVP08_010625 [QXN26969.1]
  KVP08_019495 [QXN27140.1]
  KVP08_014445 (fragment) [QXN23785.1]
  KVP08_020925 [QXN24971.1]
  KVP08_014460 (fragment) [QXN23788.1]
  KVP08_014450 (fragment) [QXN23786.1]
  KVP08_020955 [QXN24976.1]
GT4
  KVP08_014475 (fragment) [QXN27093.1]
  KVP08_020950 [QXN24975.1]
  KVP08_020965 [QXN24978.1]
GT5
  KVP08_006115 [QXN27026.1]
GT9
  KVP08_020970 [QXN24979.1]
GT19
  KVP08_006750 (LpxB) [QXN26271.1]
GT26
  KVP08_010620 [QXN26968.1]
GT28
  KVP08_001920 (MurG) [QXN25390.1]
GT30
  KVP08_020980 (WaaA) [QXN24981.1]
GT35
  KVP08_006105 [QXN26154.1]
GT51
  KVP08_016985 (MtgA) [QXN27125.1]
  KVP08_018115 (MrcB) [QXN24450.1]
  KVP08_001300 [QXN25271.1]
GT104
  KVP08_011310 (EarP) [QXN23246.1]
GT119
  KVP08_001915 (FtsW) [QXN25389.1]
  KVP08_016325 (RodA) [QXN24110.1]
CE9
  KVP08_007265 (NagA) [QXN26368.1]
  KVP08_005255 (NagA) [QXN25996.1]
CE11
  KVP08_001945 (LpxC) [QXN25395.1]
AA10+CBM73
  KVP08_016745 (GbpA) [QXN24187.1]
CBM48+GH13
  KVP08_006095 (GlgB) [QXN26152.1]
  KVP08_006100 (GlgX) [QXN26153.1]
CBM50
  KVP08_000145 [QXN25067.1]
  KVP08_015600 [QXN23987.1]
  KVP08_018260 [QXN24479.1]

Together, these records describe Shewanella putrefaciens SA70.